Tetrahydrobiopterin biosynthesis in Rhizophagus clarus

Class: Cofactor biosynthesis. Proteins placed by automatic annotation (unreviewed entries).

Other members. Genes: RclHR1_01440011 (A0A2Z6R532)
